L-homocysteine biosynthesis in Helicocarpus griseus UAMH5409

Class: Amino-acid biosynthesis. Proteins placed by automatic annotation (unreviewed entries).

Sub-pathway: L-homocysteine from S-adenosyl-L-homocysteine
Step 1 of 1: adenosylhomocysteinase (EC 3.13.2.1). Genes: AJ79_02342 (A0A2B7Y2R2)
  S-adenosyl-L-homocysteine + H2O = L-homocysteine + adenosine [RHEA:21708]
